EMBL GEMs Acidithrix ferrooxidans Py F3: Arginine and proline metabolism
Organism: Acidithrix ferrooxidans Py F3
21 reactions and 22 genes.
The model file names no subsystems; reactions are grouped by the subsystem or pathway that their identifiers have in BiGG, VMH, KEGG or MetaCyc, so a group may be only a fragment of its pathway.

- N2-Acetyl-L-ornithine + 2-Oxoglutarate <=> N-Acetyl-L-glutamate 5-semialdehyde + L-Glutamate in the cytosol. Acetylornithine transaminase (EC 2.6.1.11), encoded by WP_052606252.1.
- N-Acetyl-L-glutamate 5-semialdehyde + NADP+ + Phosphate <=> N-Acetyl-L-glutamyl 5-phosphate + H+ + NADPH in the cytosol. N-acetyl-g-glutamyl-phosphate reductase (EC 1.2.1.38), encoded by WP_082058719.1.
- Acetyl-CoA + L-Glutamate => N-Acetyl-L-glutamate + CoA + H+ in the cytosol. N-acetylglutamate synthase (EC 2.3.1.1), encoded by WP_052606254.1.
- N-Acetyl-L-glutamate + ATP => N-Acetyl-L-glutamyl 5-phosphate + ADP in the cytosol. Acetylglutamate kinase (EC 2.7.2.8), encoded by WP_052606253.1.
- ATP + L-Glutamate => ADP + L-Glutamate 5-phosphate in the cytosol. Glutamate 5-kinase (EC 2.7.2.11), encoded by WP_052604091.1.
- L-Glutamate 5-phosphate + H+ + NADPH => L-Glutamate 5-semialdehyde + NADP+ + Phosphate in the cytosol. Glutamate-5-semialdehyde dehydrogenase (EC 1.2.1.41), encoded by WP_052604090.1.
- L-Glutamate 5-semialdehyde => 1-Pyrroline-5-carboxylate + H+ + H2O in the cytosol. L-glutamate 5-semialdehyde dehydratase (spontaneous), spontaneous (no gene).
- 1-Pyrroline-5-carboxylate + 2 H+ + NADPH => NADP+ + L-Proline in the cytosol. Pyrroline-5-carboxylate reductase (EC 1.5.1.2), encoded by WP_052606630.1.
- 1-Pyrroline-5-carboxylate + 2 H+ + NADH => NAD+ + L-Proline in the cytosol. Pyrroline-5-carboxylate reductase(nadh) (EC 1.5.99.8), encoded by WP_052606630.1.
- Agmatine + H2O => Putrescine + Urea in the cytosol. Agmatinase (EC 3.5.3.11), encoded by WP_052604285.1 or WP_052606452.1.
- 2-Oxoglutarate + Putrescine => 4-Aminobutanal + L-Glutamate in the cytosol. Putrescine Transaminase (EC 2.6.1.82), encoded by WP_052604560.1.
- 4-Aminobutanal + H2O + NAD+ => 4-Aminobutanoate + 2 H+ + NADH in the cytosol. Aminobutyraldehyde dehydrogenase (EC 1.2.1.3), encoded by WP_082058466.1.
- 4-Aminobutanoate + 2-Oxoglutarate => L-Glutamate + Succinic semialdehyde in the cytosol. 4-aminobutyrate transaminase (EC 2.6.1.19), encoded by WP_052604560.1 or WP_052606639.1.
- H2O + NAD+ + Succinic semialdehyde => 2 H+ + NADH + Succinate in the cytosol. Succinate-semialdehyde dehydrogenase (NAD) (EC 1.2.1.24), encoded by WP_052603955.1 or WP_052604417.1 or WP_082058532.1.
- H2O + NADP+ + Succinic semialdehyde => 2 H+ + NADPH + Succinate in the cytosol. Succinate-semialdehyde dehydrogenase (NADP) (EC 1.2.1.79), encoded by WP_052603955.1 or WP_052604417.1 or WP_052605263.1.
- H2O + L-Prolinylglycine => Glycine + L-Proline in the cytosol. Aminopeptidase (pro-gly), encoded by WP_052604523.1.
- 2 ATP + L-Glutamine + H2O + Bicarbonate => 2 ADP + Carbamoyl phosphate + L-Glutamate + 2 H+ + Phosphate in the cytosol. Carbamoyl-phosphate synthase (glutamine-hydrolysing) (EC 6.3.5.5), encoded by WP_052606009.1 or WP_082058699.1 or (WP_052606009.1 and WP_082058699.1).
- Carbamoyl phosphate + Ornithine <=> L-Citrulline + H+ + Phosphate in the cytosol. Ornithine carbamoyltransferase (EC 2.1.3.3), encoded by WP_052606251.1.
- L-Aspartate + ATP + L-Citrulline => AMP + N(omega)-(L-Arginino)succinate + H+ + Diphosphate in the cytosol. Argininosuccinate synthase (EC 6.3.4.5), encoded by WP_052606249.1.
- N(omega)-(L-Arginino)succinate <=> L-Arginine + Fumarate in the cytosol. Argininosuccinate lyase (EC 4.3.2.1), encoded by WP_052606248.1.
- 2-Oxoglutarate + Ornithine => L-Glutamate + L-Glutamate 5-semialdehyde in the cytosol. Ornithine transaminase (EC 2.6.1.13), encoded by WP_052606252.1.

Genes: WP_052604560.1, WP_052606639.1, WP_082058466.1, WP_052606253.1, WP_052606254.1, WP_052606252.1, WP_052604285.1, WP_052606452.1, WP_082058719.1, WP_052604523.1, WP_052606248.1, WP_052606249.1, WP_052606009.1, WP_082058699.1, WP_052604090.1, WP_052604091.1, WP_052606251.1, WP_052606630.1, WP_052603955.1, WP_052604417.1, WP_082058532.1, WP_052605263.1